MapMan bin: Cell wall organisation > cell wall proteins > hydroxyproline-rich glycoprotein activities > arabinogalactan-protein activities
Species: Manihot esculenta
Database: MapMan bin assignment (MapMan store resource 540)
Identifier: 21.4.1.1
Parent bin: Cell wall organisation > cell wall proteins > hydroxyproline-rich glycoprotein activities
Child terms with annotated genes: Cell wall organisation > cell wall proteins > hydroxyproline-rich glycoprotein activities > arabinogalactan-protein activities > classical arabinogalactan protein (11); Cell wall organisation > cell wall proteins > hydroxyproline-rich glycoprotein activities > arabinogalactan-protein activities > lysine-rich arabinogalactan protein (2); Cell wall organisation > cell wall proteins > hydroxyproline-rich glycoprotein activities > arabinogalactan-protein activities > Fasciclin-type arabinogalactan protein (FLA) (34); Cell wall organisation > cell wall proteins > hydroxyproline-rich glycoprotein activities > arabinogalactan-protein activities > Xylogen-type arabinogalactan protein (XYP/XYLP) (13); Cell wall organisation > cell wall proteins > hydroxyproline-rich glycoprotein activities > arabinogalactan-protein activities > arabinogalactan protein glycosylation (9)

Cell wall organisation > cell wall proteins > hydroxyproline-rich glycoprotein activities > arabinogalactan-protein activities > classical arabinogalactan protein (11):
- LOC110606723 (classical arabinogalactan protein 10)
- LOC110613094 (classical arabinogalactan protein 10)
- LOC110615619 (classical arabinogalactan protein 26)
- LOC110618691 (merozoite surface protein CMZ-8)
- LOC110619051 (classical arabinogalactan protein 5)
- LOC110619595 (classical arabinogalactan protein 1)
- LOC110624474 (classical arabinogalactan protein 9)
- LOC110626913 (pectinesterase inhibitor 10)
- LOC110627426 (vegetative cell wall protein gp1)
- LOC110629415 (classical arabinogalactan protein 4)
- LOC122723386 (classical arabinogalactan protein 25-like)

Cell wall organisation > cell wall proteins > hydroxyproline-rich glycoprotein activities > arabinogalactan-protein activities > lysine-rich arabinogalactan protein (2):
- LOC110627390 (lysine-rich arabinogalactan protein 18)
- LOC110630578 (lysine-rich arabinogalactan protein 18)

Cell wall organisation > cell wall proteins > hydroxyproline-rich glycoprotein activities > arabinogalactan-protein activities > Fasciclin-type arabinogalactan protein (FLA) (34):
- LOC110627031 (fasciclin-like arabinogalactan protein 12)
- LOC110604681 (putative fasciclin-like arabinogalactan protein 20)
- LOC110615891 (fasciclin-like arabinogalactan protein 10)
- LOC110602403 (fasciclin-like arabinogalactan protein 1)
- manes.11g143400
- LOC110627193 (fasciclin-like arabinogalactan protein 4)
- LOC110627177 (fasciclin-like arabinogalactan protein 12)
- LOC110621017 (fasciclin-like arabinogalactan protein 17)
- LOC110628902 (fasciclin-like arabinogalactan protein 21)
- LOC110613073 (fasciclin-like arabinogalactan protein 4)
- LOC110627084 (fasciclin-like arabinogalactan protein 12)
- LOC110613303 (fasciclin-like arabinogalactan protein 12)
- LOC110627066 (fasciclin-like arabinogalactan protein 12)
- LOC110610405 (fasciclin-like arabinogalactan protein 1)
- LOC110631007 (putative fasciclin-like arabinogalactan protein 20)
- LOC110625588 (fasciclin-like arabinogalactan protein 14)
- LOC110623445 (fasciclin-like arabinogalactan protein 17)
- LOC110612633 (fasciclin-like arabinogalactan protein 14)
- LOC110629113 (fasciclin-like arabinogalactan protein 2)
- LOC110626246 (fasciclin-like arabinogalactan protein 12)
- LOC122723366 (fasciclin-like arabinogalactan protein 12)
- manes.s074300
- LOC110605226 (putative fasciclin-like arabinogalactan protein 20)
- LOC110628442 (fasciclin-like arabinogalactan protein 7)
- LOC110614047 (fasciclin-like arabinogalactan protein 12)
- LOC110613974 (fasciclin-like arabinogalactan protein 12)
- LOC110614009 (fasciclin-like arabinogalactan protein 12)
- LOC110627064 (fasciclin-like arabinogalactan protein 12)
- LOC110613211 (fasciclin-like arabinogalactan protein 12)
- LOC110625446 (fasciclin-like arabinogalactan protein 11)
- LOC110629516 (fasciclin-like arabinogalactan protein 9)
- LOC110614066 (fasciclin-like arabinogalactan protein 12)
- LOC110620533 (fasciclin-like arabinogalactan protein 11)
- LOC110613982 (fasciclin-like arabinogalactan protein 12)

Cell wall organisation > cell wall proteins > hydroxyproline-rich glycoprotein activities > arabinogalactan-protein activities > Xylogen-type arabinogalactan protein (XYP/XYLP) (13):
- LOC110600857 (non-specific lipid transfer protein GPI-anchored 6)
- LOC110601661 (non-specific lipid transfer protein GPI-anchored 5)
- LOC110606143 (non-specific lipid transfer protein GPI-anchored 31)
- LOC110610283 (non-specific lipid transfer protein GPI-anchored 13)
- LOC110610656 (non-specific lipid transfer protein GPI-anchored 15)
- LOC110611483 (non-specific lipid transfer protein GPI-anchored 5)
- LOC110611974 (non-specific lipid transfer protein GPI-anchored 5)
- LOC110616046 (non-specific lipid transfer protein GPI-anchored 5)
- LOC110616116 (non-specific lipid transfer protein GPI-anchored 5)
- LOC110616559 (non-specific lipid transfer protein GPI-anchored 31)
- LOC110624523 (non-specific lipid transfer protein GPI-anchored 14)
- LOC110625961 (non-specific lipid transfer protein GPI-anchored 2)
- LOC110630992 (non-specific lipid transfer protein GPI-anchored 31)

Cell wall organisation > cell wall proteins > hydroxyproline-rich glycoprotein activities > arabinogalactan-protein activities > arabinogalactan protein glycosylation (9):
LOC110599720 LOC110601787 LOC110604115 LOC110611728 LOC110612283 LOC110615889 LOC110617525 LOC110619243 manes.01g048500
